FMN biosynthesis in Polynucleobacter wuianus

Class: Cofactor biosynthesis. Proteins placed by automatic annotation (unreviewed entries).

Sub-pathway: FMN from riboflavin (ATP route)
Step 1 of 1: riboflavin kinase (EC 2.7.1.26); FAD synthase (EC 2.7.7.2). Genes: A8O14_09665 (A0A191UH64)
  riboflavin + ATP = FMN + ADP + H(+) [RHEA:14357]
  FMN + ATP + H(+) = FAD + diphosphate [RHEA:17237]
